valencene and 7-epi-α-selinene biosynthesis

Organism: Olea europaea var. sylvestris
Source: Oeuropaea_sylvestrisCyc enzyme list, placed on PMN pathways by enzyme name (computationally predicted pathway/genome database)

Identifier: PWY-6291
Synonyms: valencene and 7-epi-α-selinene biosynthesis
Pathway class: Aroma Compound Biosynthesis; Sesquiterpenoid Biosynthesis
Linked pathways: (2E,6E)-farnesyl diphosphate -> trans, trans-farnesyl diphosphate biosynthesis
Expected taxonomic range: cellular organisms
Expected taxonomic range: cellular organisms
References: PMID 15464152, 19359488

Summary (from the reference record of this pathway):
Citrus-based cosmetic products occupy an important place in fragrance related industrial products. One of the main flavor contributing agents is a sesquiterpene called Valencene and it is easily isolated from valencia organes. It is present in a number of plant species.The biosynthesis of this sesquiterpene is facilitated by occurance of the valencene synthase [PMID 15464152]. Valencene has been isolated from fungi also. In grapes anthers have been found to be the floral structures that produce high amounts of sesquiterpens, indicative of their role for pollination via the volatiles of floral scent [PMID 19359488]. This happens during teh prebloom period differeing significantly from flower scent volatiles that are produced during bloom and mainly attributed to other floral parts such as petals, the localization of the TPS and its products in the pollen is a new way of studying the biology of scent formation and its use in the natural biology of pollinator attractant.

Reaction steps:
1. (2E,6E)-farnesyl diphosphate => valencene + diphosphate (EC 4.2.3.73; RXN-8608)
   enzyme: valencene synthase, encoded by Oeu013492.1, Oeu040229.1
2. (2E,6E)-farnesyl diphosphate => 7-epi-α-selinene + diphosphate (EC 4.2.3.86; RXN-8609)
   no enzyme is linked to this step in the database

Genes (2): Oeu013492.1, Oeu040229.1
